EMBL GEMs Oribacterium parvum ACB1: Transport, Inner Membrane
Organism: Oribacterium parvum ACB1
80 reactions and 26 genes.
The model file names no subsystems; reactions are grouped by the subsystem or pathway that their identifiers have in BiGG, VMH, KEGG or MetaCyc, so a group may be only a fragment of its pathway.

1. 1,2 diacylglycerol transport via flipping (periplasm to cytoplasm, n-C12:0)
   1,2-Diacyl-sn-glycerol (didodecanoyl, n-C12:0) [periplasm] -> 1,2-Diacyl-sn-glycerol (didodecanoyl, n-C12:0) [cytosol]

2. 1,2 diacylglycerol transport via flipping (periplasm to cytoplasm, n-C14:0)
   1,2-Diacyl-sn-glycerol (ditetradecanoyl, n-C14:0) [periplasm] -> 1,2-Diacyl-sn-glycerol (ditetradecanoyl, n-C14:0) [cytosol]

3. 1,2 diacylglycerol transport via flipping (periplasm to cytoplasm, n-C16:0)
   1,2-Diacyl-sn-glycerol (dihexadecanoyl, n-C16:0) [periplasm] -> 1,2-Diacyl-sn-glycerol (dihexadecanoyl, n-C16:0) [cytosol]

4. 1,2 diacylglycerol transport via flipping (periplasm to cytoplasm, n-C16:1)
   1,2-Diacyl-sn-glycerol (dihexadec-9-enoyl, n-C16:1) [periplasm] -> 1,2-Diacyl-sn-glycerol (dihexadec-9-enoyl, n-C16:1) [cytosol]

5. 1,2 diacylglycerol transport via flipping (periplasm to cytoplasm, n-C18:0)
   1,2-Diacyl-sn-glycerol (dioctadecanoyl, n-C18:0) [periplasm] -> 1,2-Diacyl-sn-glycerol (dioctadecanoyl, n-C18:0) [cytosol]

6. 1,2 diacylglycerol transport via flipping (periplasm to cytoplasm, n-C18:1)
   1,2-Diacyl-sn-glycerol (dioctadec-11-enoyl, n-C18:1) [periplasm] -> 1,2-Diacyl-sn-glycerol (dioctadec-11-enoyl, n-C18:1) [cytosol]

7. (R)-Propane-1,2-diol facilitated transport (periplasm)
   (R)-Propane-1,2-diol [periplasm] <-> (R)-Propane-1,2-diol [cytosol]

8. 2,3-diaminopropionate transport in via proton symport
   2,3-diaminopropionate [periplasm] + H+ [periplasm] -> 2,3-diaminopropionate [cytosol] + H+ [cytosol]

9. 2-Acyl-sn-glycero-3-phosphatidate (n-C16:1) transporter via facilitated diffusion (periplasm)
   2-hexadec-9-enoyl-sn-glycerol 3-phosphate [periplasm] -> 2-hexadec-9-enoyl-sn-glycerol 3-phosphate [cytosol]

10. 2-Acyl-sn-glycero-3-phosphoethanolamine (n-C14:1) transporter via facilitated diffusion (periplasm)
   2-Acyl-sn-glycero-3-phosphoethanolamine (n-C14:1) [periplasm] -> 2-Acyl-sn-glycero-3-phosphoethanolamine (n-C14:1) [cytosol]

11. 2-Acyl-sn-glycero-3-phosphoglycerol (n-C12:0) transporter via facilitated diffusion (periplasm)
   2-Acyl-sn-glycero-3-phosphoglycerol (n-C12:0) [periplasm] -> 2-Acyl-sn-glycero-3-phosphoglycerol (n-C12:0) [cytosol]

12. 2-Acyl-sn-glycero-3-phosphoglycerol (n-C14:0) transporter via facilitated diffusion (periplasm)
   2-Acyl-sn-glycero-3-phosphoglycerol (n-C14:0) [periplasm] -> 2-Acyl-sn-glycero-3-phosphoglycerol (n-C14:0) [cytosol]

13. 2-Acyl-sn-glycero-3-phosphoglycerol (n-C16:0) transporter via facilitated diffusion (periplasm)
   2-Acyl-sn-glycero-3-phosphoglycerol (n-C16:0) [periplasm] -> 2-Acyl-sn-glycero-3-phosphoglycerol (n-C16:0) [cytosol]

14. 2-Acyl-sn-glycero-3-phosphoglycerol (n-C18:0) transporter via facilitated diffusion (periplasm)
   2-Acyl-sn-glycero-3-phosphoglycerol (n-C18:0) [periplasm] -> 2-Acyl-sn-glycero-3-phosphoglycerol (n-C18:0) [cytosol]

15. 2-Acyl-sn-glycero-3-phosphoglycerol (n-C18:1) transporter via facilitated diffusion (periplasm)
   2-Acyl-sn-glycero-3-phosphoglycerol (n-C18:1) [periplasm] -> 2-Acyl-sn-glycero-3-phosphoglycerol (n-C18:1) [cytosol]

16. 3OXOADPt LPAREN pp RPAREN
   H+ [periplasm] + 3-Oxoadipate [periplasm] <-> H+ [cytosol] + 3-Oxoadipate [cytosol]

17. 4 hydroxyphenylacetate transport in via proton symport periplasm
   H+ [periplasm] + 4-Hydroxyphenylacetate [periplasm] -> H+ [cytosol] + 4-Hydroxyphenylacetate [cytosol]
   Genes: HMPREF9625_RS01135

18. 5-Dehydro-D-gluconate transport via proton symport, reversible (periplasm)
   5-Dehydro-D-gluconate [periplasm] + H+ [periplasm] <-> 5-Dehydro-D-gluconate [cytosol] + H+ [cytosol]
   Genes: HMPREF9625_RS03950

19. Na+/Acetate symport (periplasm)
   Acetate [periplasm] + Sodium [periplasm] <-> Acetate [cytosol] + Sodium [cytosol]

20. Adenine transport via proton symport (reversible) (periplasm)
   Adenine [periplasm] + H+ [periplasm] <-> Adenine [cytosol] + H+ [cytosol]
   Genes: HMPREF9625_RS03210

21. L-alanine transport in via sodium symport (periplasm)
   L-Alanine [periplasm] + Sodium [periplasm] -> L-Alanine [cytosol] + Sodium [cytosol]
   Genes: HMPREF9625_RS07245

22. Arginine/agmatine antiport (periplasm)
   Agmatine [cytosol] + L-Arginine [periplasm] <-> L-Arginine [cytosol] + Agmatine [periplasm]

23. Butyrate transport via proton symport, reversible (periplasm)
   Butyrate (n-C4:0) [periplasm] + H+ [periplasm] <-> Butyrate (n-C4:0) [cytosol] + H+ [cytosol]

24. CO2 transporter via diffusion (periplasm)
   CO2 [periplasm] <-> CO2 [cytosol]
   Genes: none (spontaneous)

25. Copper transport via ABC system (periplasm), EC 3.6.3.4
   ATP [cytosol] + H2O [cytosol] + Cu2+ [periplasm] -> ADP [cytosol] + Cu2+ [cytosol] + H+ [cytosol] + Phosphate [cytosol]
   Genes: HMPREF9625_RS09890 and HMPREF9625_RS09895 and HMPREF9625_RS09900

26. Ethanol reversible transport via diffusion (periplasm)
   Ethanol [periplasm] <-> Ethanol [cytosol]
   Genes: none (spontaneous)

27. Iron (II) transport via ABC system (GTP) (periplasm)
   GTP [cytosol] + H2O [cytosol] + Fe2+ [periplasm] -> Fe2+ [cytosol] + GDP [cytosol] + H+ [cytosol] + Phosphate [cytosol]
   Genes: ychF

28. Iron (III) transport via ABC system (GTP) (periplasm)
   GTP [cytosol] + H2O [cytosol] + Fe3+ [periplasm] -> Fe3+ [cytosol] + GDP [cytosol] + H+ [cytosol] + Phosphate [cytosol]
   Genes: ychF

29. Formate transport via proton symport (uptake only, periplasm)
   Formate [periplasm] + H+ [periplasm] -> Formate [cytosol] + H+ [cytosol]

30. D-galactose transport via ABC system (periplasm), EC 3.6.3.17
   ATP [cytosol] + H2O [cytosol] + D-Galactose [periplasm] -> ADP [cytosol] + D-Galactose [cytosol] + H+ [cytosol] + Phosphate [cytosol]
   Genes: HMPREF9625_RS05190 and HMPREF9625_RS05185 and HMPREF9625_RS05180

31. D-glucose transport via ABC system (periplasm), EC 3.6.3.17
   ATP [cytosol] + H2O [cytosol] + D-Glucose [periplasm] -> ADP [cytosol] + D-Glucose [cytosol] + H+ [cytosol] + Phosphate [cytosol]
   Genes: HMPREF9625_RS05190 and HMPREF9625_RS05185 and HMPREF9625_RS05180

32. D-gluconate transport via proton symport, reversible (periplasm)
   D-Gluconate [periplasm] + H+ [periplasm] <-> D-Gluconate [cytosol] + H+ [cytosol]
   Genes: HMPREF9625_RS03950

33. D-glucuronate transport via proton symport, reversible (periplasm)
   D-Glucuronate [periplasm] + H+ [periplasm] <-> D-Glucuronate [cytosol] + H+ [cytosol]

34. Glycerol transport via channel (periplasm)
   Glycerol [cytosol] <-> Glycerol [periplasm]
   Genes: none (spontaneous)

35. Glycine transport in via sodium symport (periplasm)
   Glycine [periplasm] + Sodium [periplasm] -> Glycine [cytosol] + Sodium [cytosol]
   Genes: HMPREF9625_RS07245

36. Guanine transport in via proton symport (periplasm)
   Guanine [periplasm] + H+ [periplasm] -> Guanine [cytosol] + H+ [cytosol]
   Genes: HMPREF9625_RS03210

37. H2O transport via diffusion (periplasm)
   H2O [periplasm] <-> H2O [cytosol]
   Genes: none (spontaneous)

38. H2s transport (periplasm)
   Hydrogen sulfide [cytosol] -> Hydrogen sulfide [periplasm]
   Genes: none (spontaneous)

39. Hydrogen transport diffusion (periplasm)
   H2 [periplasm] <-> H2 [cytosol]
   Genes: none (spontaneous)

40. Hypoxanthine transport in via proton symport (periplasm)
   H+ [periplasm] + Hypoxanthine [periplasm] -> H+ [cytosol] + Hypoxanthine [cytosol]
   Genes: HMPREF9625_RS03210

41. L-idonate transport via proton symport, reversible (periplasm), EC 3.6.3
   H+ [periplasm] + L-Idonate [periplasm] <-> H+ [cytosol] + L-Idonate [cytosol]
   Genes: HMPREF9625_RS03950

42. L-isoleucine transport via ABC system (periplasm)
   ATP [cytosol] + H2O [cytosol] + L-Isoleucine [periplasm] -> ADP [cytosol] + H+ [cytosol] + L-Isoleucine [cytosol] + Phosphate [cytosol]
   Genes: HMPREF9625_RS08360 and HMPREF9625_RS04035 and HMPREF9625_RS04045 and HMPREF9625_RS04050 and HMPREF9625_RS04055

43. L-leucine transport via ABC system (periplasm)
   ATP [cytosol] + H2O [cytosol] + L-Leucine [periplasm] -> ADP [cytosol] + H+ [cytosol] + L-Leucine [cytosol] + Phosphate [cytosol]
   Genes: HMPREF9625_RS08360 and HMPREF9625_RS04035 and HMPREF9625_RS04045 and HMPREF9625_RS04050 and HMPREF9625_RS04055

44. Methanol reversible transport via diffusion (periplasm)
   Methanol [periplasm] <-> Methanol [cytosol]
   Genes: none (spontaneous)

45. Phosphatidate transport via ABC system (n-C16:1, periplasm)
   ATP [cytosol] + H2O [cytosol] + 1,2-dihexadec-9-enoyl-sn-glycerol 3-phosphate [cytosol] -> ADP [cytosol] + H+ [cytosol] + Phosphate [cytosol] + 1,2-dihexadec-9-enoyl-sn-glycerol 3-phosphate [periplasm]
   Genes: HMPREF9625_RS08830

46. Phosphatidylethanolamine transport via ABC system (n-C12:0, periplasm)
   ATP [cytosol] + H2O [cytosol] + Phosphatidylethanolamine (didodecanoyl, n-C12:0) [cytosol] -> ADP [cytosol] + H+ [cytosol] + Phosphate [cytosol] + Phosphatidylethanolamine (didodecanoyl, n-C12:0) [periplasm]
   Genes: HMPREF9625_RS08830

47. Phosphatidylethanolamine transport via ABC system (n-C14:0, periplasm)
   ATP [cytosol] + H2O [cytosol] + Phosphatidylethanolamine (ditetradecanoyl, n-C14:0) [cytosol] -> ADP [cytosol] + H+ [cytosol] + Phosphate [cytosol] + Phosphatidylethanolamine (ditetradecanoyl, n-C14:0) [periplasm]
   Genes: HMPREF9625_RS08830

48. Phosphatidylethanolamine transport via ABC system (n-C14:1, periplasm)
   ATP [cytosol] + H2O [cytosol] + Phosphatidylethanolamine (ditetradec-7-enoyl, n-C14:1) [cytosol] -> ADP [cytosol] + H+ [cytosol] + Phosphate [cytosol] + Phosphatidylethanolamine (ditetradec-7-enoyl, n-C14:1) [periplasm]
   Genes: HMPREF9625_RS08830

49. Phosphatidylethanolamine transport via ABC system (n-C16:0, periplasm)
   ATP [cytosol] + H2O [cytosol] + Phosphatidylethanolamine (dihexadecanoyl, n-C16:0) [cytosol] -> ADP [cytosol] + H+ [cytosol] + Phosphate [cytosol] + Phosphatidylethanolamine (dihexadecanoyl, n-C16:0) [periplasm]
   Genes: HMPREF9625_RS08830

50. Phosphatidylethanolamine transport via ABC system (n-C18:0, periplasm)
   ATP [cytosol] + H2O [cytosol] + Phosphatidylethanolamine (dioctadecanoyl, n-C18:0) [cytosol] -> ADP [cytosol] + H+ [cytosol] + Phosphate [cytosol] + Phosphatidylethanolamine (dioctadecanoyl, n-C18:0) [periplasm]
   Genes: HMPREF9625_RS08830

51. Phosphatidylethanolamine transport via ABC system (n-C18:1, periplasm)
   ATP [cytosol] + H2O [cytosol] + Phosphatidylethanolamine (dioctadec-11-enoyl, n-C18:1) [cytosol] -> ADP [cytosol] + H+ [cytosol] + Phosphate [cytosol] + Phosphatidylethanolamine (dioctadec-11-enoyl, n-C18:1) [periplasm]
   Genes: HMPREF9625_RS08830

52. Phosphatidylglycerol transport via ABC system (n-C12:0, periplasm)
   ATP [cytosol] + H2O [cytosol] + Phosphatidylglycerol (didodecanoyl, n-C12:0) [cytosol] -> ADP [cytosol] + H+ [cytosol] + Phosphate [cytosol] + Phosphatidylglycerol (didodecanoyl, n-C12:0) [periplasm]
   Genes: HMPREF9625_RS08830

53. Phosphatidylglycerol transport via ABC system (n-C14:0, periplasm)
   ATP [cytosol] + H2O [cytosol] + Phosphatidylglycerol (ditetradecanoyl, n-C14:0) [cytosol] -> ADP [cytosol] + H+ [cytosol] + Phosphate [cytosol] + Phosphatidylglycerol (ditetradecanoyl, n-C14:0) [periplasm]
   Genes: HMPREF9625_RS08830

54. Phosphatidylglycerol transport via ABC system (n-C16:0, periplasm)
   ATP [cytosol] + H2O [cytosol] + Phosphatidylglycerol (dihexadecanoyl, n-C16:0) [cytosol] -> ADP [cytosol] + H+ [cytosol] + Phosphate [cytosol] + Phosphatidylglycerol (dihexadecanoyl, n-C16:0) [periplasm]
   Genes: HMPREF9625_RS08830

55. Phosphatidylglycerol transport via ABC system (n-C16:1, periplasm)
   ATP [cytosol] + H2O [cytosol] + Phosphatidylglycerol (dihexadec-9-enoyl, n-C16:1) [cytosol] -> ADP [cytosol] + H+ [cytosol] + Phosphate [cytosol] + Phosphatidylglycerol (dihexadec-9-enoyl, n-C16:1) [periplasm]
   Genes: HMPREF9625_RS08830

56. Phosphatidylglycerol transport via ABC system (n-C18:0, periplasm)
   ATP [cytosol] + H2O [cytosol] + Phosphatidylglycerol (dioctadecanoyl, n-C18:0) [cytosol] -> ADP [cytosol] + H+ [cytosol] + Phosphate [cytosol] + Phosphatidylglycerol (dioctadecanoyl, n-C18:0) [periplasm]
   Genes: HMPREF9625_RS08830

57. Phosphatidylglycerol transport via ABC system (n-C18:1, periplasm)
   ATP [cytosol] + H2O [cytosol] + Phosphatidylglycerol (dioctadec-11-enoyl, n-C18:1) [cytosol] -> ADP [cytosol] + H+ [cytosol] + Phosphate [cytosol] + Phosphatidylglycerol (dioctadec-11-enoyl, n-C18:1) [periplasm]
   Genes: HMPREF9625_RS08830

58. Phosphatidylglycerophosphate transport via ABC system (n-C12:0, periplasm)
   ATP [cytosol] + H2O [cytosol] + Phosphatidylglycerophosphate (didodecanoyl, n-C12:0) [cytosol] -> ADP [cytosol] + H+ [cytosol] + Phosphate [cytosol] + Phosphatidylglycerophosphate (didodecanoyl, n-C12:0) [periplasm]
   Genes: HMPREF9625_RS08830

59. Phosphatidylglycerophosphate transport via ABC system (n-C14:0, periplasm)
   ATP [cytosol] + H2O [cytosol] + Phosphatidylglycerophosphate (ditetradecanoyl, n-C14:0) [cytosol] -> ADP [cytosol] + H+ [cytosol] + Phosphate [cytosol] + Phosphatidylglycerophosphate (ditetradecanoyl, n-C14:0) [periplasm]
   Genes: HMPREF9625_RS08830

60. Phosphatidylglycerophosphate transport via ABC system (n-C16:0, periplasm)
   ATP [cytosol] + H2O [cytosol] + Phosphatidylglycerophosphate (dihexadecanoyl, n-C16:0) [cytosol] -> ADP [cytosol] + H+ [cytosol] + Phosphate [cytosol] + Phosphatidylglycerophosphate (dihexadecanoyl, n-C16:0) [periplasm]
   Genes: HMPREF9625_RS08830

61. Phosphatidylglycerophosphate transport via ABC system (n-C16:1, periplasm)
   ATP [cytosol] + H2O [cytosol] + Phosphatidylglycerophosphate (dihexadec-9-enoyl, n-C16:1) [cytosol] -> ADP [cytosol] + H+ [cytosol] + Phosphate [cytosol] + Phosphatidylglycerophosphate (dihexadec-9-enoyl, n-C16:1) [periplasm]
   Genes: HMPREF9625_RS08830

62. Phosphatidylglycerophosphate transport via ABC system (n-C18:0, periplasm)
   ATP [cytosol] + H2O [cytosol] + Phosphatidylglycerophosphate (dioctadecanoyl, n-C18:0) [cytosol] -> ADP [cytosol] + H+ [cytosol] + Phosphate [cytosol] + Phosphatidylglycerophosphate (dioctadecanoyl, n-C18:0) [periplasm]
   Genes: HMPREF9625_RS08830

63. Phosphatidylglycerophosphate transport via ABC system (n-C18:1, periplasm)
   ATP [cytosol] + H2O [cytosol] + Phosphatidylglycerophosphate (dioctadec-11-enoyl, n-C18:1) [cytosol] -> ADP [cytosol] + H+ [cytosol] + Phosphate [cytosol] + Phosphatidylglycerophosphate (dioctadec-11-enoyl, n-C18:1) [periplasm]
   Genes: HMPREF9625_RS08830

64. Inorganic diphosphatase (one proton translocation) (periplasm), EC 3.6.1.1
   H2O [cytosol] + Diphosphate [cytosol] -> 2 Phosphate [cytosol] + H+ [periplasm]
   Genes: HMPREF9625_RS03590

65. H+/Propionate symporter (periplasm)
   H+ [periplasm] + Propionate (n-C3:0) [periplasm] -> H+ [cytosol] + Propionate (n-C3:0) [cytosol]

66. Putrescine transport via ABC system (periplasm), EC 3.6.3.31
   ATP [cytosol] + H2O [cytosol] + Putrescine [periplasm] -> ADP [cytosol] + H+ [cytosol] + Phosphate [cytosol] + Putrescine [cytosol]
   Genes: HMPREF9625_RS03255

67. Pyruvate reversible transport via proton symport (periplasm)
   H+ [periplasm] + Pyruvate [periplasm] <-> H+ [cytosol] + Pyruvate [cytosol]

68. Quinate transport (periplasm)
   Quinate [periplasm] <-> Quinate [cytosol]

69. D-ribose transport via ABC system (periplasm), EC 3.6.3.17
   ATP [cytosol] + H2O [cytosol] + D-Ribose [periplasm] -> ADP [cytosol] + H+ [cytosol] + Phosphate [cytosol] + D-Ribose [cytosol]
   Genes: HMPREF9625_RS01145

70. L-threonine transport via ABC system (periplasm)
   ATP [cytosol] + H2O [cytosol] + L-Threonine [periplasm] -> ADP [cytosol] + H+ [cytosol] + Phosphate [cytosol] + L-Threonine [cytosol]
   Genes: HMPREF9625_RS08360 and HMPREF9625_RS04035 and HMPREF9625_RS04045 and HMPREF9625_RS04050 and HMPREF9625_RS04055

71. L-threonine reversible transport via proton symport (periplasm)
   H+ [periplasm] + L-Threonine [periplasm] <-> H+ [cytosol] + L-Threonine [cytosol]

72. Toluene transport via diffusion
   Toluene [periplasm] <-> Toluene [cytosol]

73. L-valine transport via ABC system (periplasm)
   ATP [cytosol] + H2O [cytosol] + L-Valine [periplasm] -> ADP [cytosol] + H+ [cytosol] + Phosphate [cytosol] + L-Valine [cytosol]
   Genes: HMPREF9625_RS08360 and HMPREF9625_RS04035 and HMPREF9625_RS04045 and HMPREF9625_RS04050 and HMPREF9625_RS04055

74. L-xylulose transport in via proton symport (periplasm)
   H+ [periplasm] + L-Xylulose [periplasm] -> H+ [cytosol] + L-Xylulose [cytosol]

75. L-cysteine export via ABC system (cytoplasm to periplasm), EC 3.6.3.21
   ATP [cytosol] + L-Cysteine [cytosol] + H2O [cytosol] -> ADP [cytosol] + H+ [cytosol] + Phosphate [cytosol] + L-Cysteine [periplasm]
   Genes: HMPREF9625_RS07225 and HMPREF9625_RS00185

76. L-cysteine uptake via ABC system (periplasm), EC 3.6.3.21
   ATP [cytosol] + H2O [cytosol] + L-Cysteine [periplasm] -> ADP [cytosol] + L-Cysteine [cytosol] + H+ [cytosol] + Phosphate [cytosol]
   Genes: HMPREF9625_RS04915 and HMPREF9625_RS04920 and HMPREF9625_RS04925

77. Glutathione export via ABC system (cytoplasm to periplasm)
   ATP [cytosol] + Reduced glutathione [cytosol] + H2O [cytosol] -> ADP [cytosol] + H+ [cytosol] + Phosphate [cytosol] + Reduced glutathione [periplasm]
   Genes: HMPREF9625_RS07225 and HMPREF9625_RS00185

78. Reduced glutathione via ABC system (periplasm)
   ATP [cytosol] + H2O [cytosol] + Reduced glutathione [periplasm] -> ADP [cytosol] + Reduced glutathione [cytosol] + H+ [cytosol] + Phosphate [cytosol]

79. Indole transport via proton symport, irreversible (periplasm)
   H+ [cytosol] + Indole [cytosol] -> H+ [periplasm] + Indole [periplasm]
   Genes: HMPREF9625_RS08890

80. Indole transport via proton symport, reversible (periplasm)
   H+ [periplasm] + Indole [periplasm] <-> H+ [cytosol] + Indole [cytosol]